# Colorectal cancer - Ochotona curzoniae (black-lipped pika)
KEGG pathway ocz05210
Organism: Ochotona curzoniae (black-lipped pika) (Eukaryotes > Animals > Mammals > Lagomorpha)
The steps and any description are KEGG's general ones. This genome's genes are matched to them by orthology.
Class: Human Diseases > Cancer: specific types

Colorectal cancer (CRC) is the second largest cause of cancer-related deaths in Western countries. CRC arises from the colorectal epithelium as a result of the accumulation of genetic alterations in defined oncogenes and tumour suppressor genes (TSG). Two major mechanisms of genomic instability have been identified in sporadic CRC progression. The first, known as chromosomal instability (CIN), results from a series of genetic changes that involve the activation of oncogenes such as K-ras and inactivation of TSG such as p53, DCC/Smad4, and APC. The second, known as microsatellite instability (MSI), results from inactivation of the DNA mismatch repair genes MLH1 and/or MSH2 by hypermethylation of their promoter, and secondary mutation of genes with coding microsatellites, such as transforming growth factor receptor II (TGF-RII) and BAX. Hereditary syndromes have germline mutations in specific genes (mutation in the tumour suppressor gene APC on chromosome 5q in FAP, mutated DNA mismatch repair genes in HNPCC).

[Interactions and regulation (reference wiring, genes placed by orthology)]
  GSK3B has lost its interaction with CTNNB1.
  CTNNB1 activates TCF7 group (TCF7, TCF7L2, LEF1, 121166356 [TCF7L2]).
  TCF7 group induces expression of MYC and CCND1.
  KRAS activates PIK3CD group (PIK3CD, PIK3CA, PIK3CB, PIK3R1, PIK3R2, 121154758 [PIK3R1_2_3]), BRAF group (BRAF, RAF1, ARAF, 121166730 [ARAF]) and RALGDS.
  PIK3CD group activates AKT3/AKT1/AKT2.
  AKT3/AKT1/AKT2 phosphorylates GSK3B, BAD and CASP9.
  BRAF group phosphorylates MAP2K1/MAP2K2.
  MAP2K1/MAP2K2 phosphorylates MAPK3/MAPK1.
  MAPK3/MAPK1 phosphorylates JUN, FOS and MYC.
  MYC induces expression of CCND1.
  FOS induces expression of CCND1.
  JUN induces expression of CCND1.
  RALGDS activates RALA/RALB.
  RALA/RALB activates RAC1 group (RAC1, RAC2, RAC3, RHOA, 121150479 [RHOA]).
  RAC1 group activates MAPK9/MAPK10/MAPK8.
  The complex of TGFBR1 + TGFBR2 has lost its interaction with SMAD2/SMAD3.
  SMAD2/SMAD3 binds SMAD4.
  CASP3 activates DCC.
  DCC has lost its interaction with the complex of CASP9 + APPL1.
  The complex of CASP9 + APPL1 has lost its interaction with CASP3.
  BAX inhibits BCL2.
  EGF activates EGFR.
  EGFR activates GRB2.
  EGFR indirectly activates PIK3CD group.
  GRB2 activates SOS2/SOS1.
  SOS2/SOS1 activates HRAS/KRAS/NRAS.
  HRAS/KRAS/NRAS activates BRAF group.
  BRAF group activates MAP2K1/MAP2K2 by phosphorylation.
  MAP2K1/MAP2K2 activates MAPK3/MAPK1 by phosphorylation.
  PIK3CD group activates Phosphatidylinositol-3,4,5-trisphosphate.
  Phosphatidylinositol-3,4,5-trisphosphate activates AKT3/AKT1/AKT2.
  AKT3/AKT1/AKT2 activates MTOR.
  MTOR activates RPS6KB2/RPS6KB1.
  PMAIP1 inhibits BCL2.
  BCL2L11 inhibits BCL2.
  BAD inhibits BCL2.
  BBC3 inhibits BCL2.
  TP53 has lost its interaction with CDKN1A, GADD45G/GADD45A/GADD45B, BAX, BAK1, DDB2 and POLK.
  TGFA activates EGFR.
  EREG activates EGFR.
  AREG activates EGFR.

[Genes]
  PIK3CD (121161475): phosphatidylinositol 4,5-bisphosphate 3-kinase catalytic subunit delta isoform isoform X1 [K00922; EC 2.7.1.153]
  PIK3CA (121171187): phosphatidylinositol 4,5-bisphosphate 3-kinase catalytic subunit alpha isoform isoform X1 [K00922; EC 2.7.1.153]
  PIK3CB (121172364): phosphatidylinositol 4,5-bisphosphate 3-kinase catalytic subunit beta isoform [K00922; EC 2.7.1.153]
  APC (121151670): adenomatosis polyposis coli protein [K02085]
  APC2 (121163212): adenomatosis polyposis coli protein [K02085]
  CTNNB1 (121165615): catenin beta 1 [K02105]
  AXIN1 (121151813): axin 1 [K02157]
  BAD (121150199): Bcl-2-antagonist of cell death [K02158]
  BAX (121154854): apoptosis regulator BAX [K02159]
  BCL2 (121159714): apoptosis regulator Bcl-2 isoform X1 [K02161]
  CASP3 (121146714): caspase 3 [K02187; EC 3.4.22.56]
  TCF7 (121150630): transcription factor 7 [K02620]
  121154758: phosphatidylinositol 3-kinase regulatory subunit gamma isoform X1 [K02649]
  PIK3R1 (121155633): phosphatidylinositol 3-kinase regulatory subunit alpha isoform X1 [K02649]
  PIK3R2 (121163290): phosphatidylinositol 3-kinase regulatory subunit beta [K02649]
  HRAS (121150013): GTPase HRas isoform X1 [K02833]
  GSK3B (121171149): glycogen synthase kinase 3 beta [K03083; EC 2.7.11.26]
  SOS2 (121149186): son of sevenless homolog 2 isoform X1 [K03099]
  SOS1 (121164831): son of sevenless homolog 1 isoform X1 [K03099]
  POLK (121160272): DNA polymerase kappa [K03511; EC 2.7.7.7]
  EGF (121147500): pro-epidermal growth factor [K04357]
  EGFR (121145630): epidermal growth factor receptor isoform X1 [K04361; EC 2.7.10.1]
  GRB2 (121162574): growth factor receptor-bound protein 2 [K04364]
  BRAF (121170922): B-Raf proto-oncogene serine/threonine-protein kinase [K04365; EC 2.7.11.1]
  RAF1 (121166118): RAF proto-oncogene serine/threonine-protein kinase isoform X1 [K04366; EC 2.7.11.1]
  MAP2K1 (121149359): mitogen-activated protein kinase kinase 1 [K04368; EC 2.7.12.2]
  MAP2K2 (121163235): mitogen-activated protein kinase kinase 2 [K04369; EC 2.7.12.2]
  MAPK3 (121151568): (RefSeq) mitogen-activated protein kinase 3 [K04371; EC 2.7.11.24]
  MAPK1 (121171962): (RefSeq) mitogen-activated protein kinase 1 isoform X1 [K04371; EC 2.7.11.24]
  MYC (121155864): myc proto-oncogene protein isoform X1 [K04377]
  FOS (121152957): (RefSeq) proto-oncogene c-Fos isoform X1 [K04379]
  AXIN2 (121162413): axin 2 [K04385]
  TGFBR2 (121145181): TGF-beta receptor type-2 [K04388; EC 2.7.11.30]
  RAC1 (121162778): (RefSeq) ras-related C3 botulinum toxin substrate 1 isoform X1 [K04392]
  CASP9 (121161516): caspase 9 [K04399; EC 3.4.22.62]
  GADD45G (121144631): growth arrest and DNA-damage-inducible protein [K04402]
  GADD45A (121155214): growth arrest and DNA-damage-inducible protein [K04402]
  GADD45B (121163066): growth arrest and DNA-damage-inducible protein [K04402]
  MAPK9 (121145550): mitogen-activated protein kinase 8/9/10 (c-Jun N-terminal kinase) [K04440; EC 2.7.11.24]
  MAPK10 (121147366): mitogen-activated protein kinase 8/9/10 (c-Jun N-terminal kinase) [K04440; EC 2.7.11.24]
  MAPK8 (121149874): mitogen-activated protein kinase 8/9/10 (c-Jun N-terminal kinase) [K04440; EC 2.7.11.24]
  JUN (121155248): transcription factor AP-1 [K04448]
  TP53 (121169772): tumor protein p53 [K04451]
  AKT3 (121148020): RAC-gamma serine/threonine-protein kinase [K04456; EC 2.7.11.1]
  AKT1 (121152823): RAC-alpha serine/threonine-protein kinase isoform X1 [K04456; EC 2.7.11.1]
  AKT2 (121153647): RAC-beta serine/threonine-protein kinase isoform X1 [K04456; EC 2.7.11.1]
  TCF7L2 (121164137): transcription factor 7-like 2 [K04491]
  121166356: transcription factor 7-like 2 [K04491]
  LEF1 (121147532): lymphoid enhancer-binding factor 1 [K04492]
  SMAD2 (121159669): mothers against decapentaplegic homolog 2 [K04500]
  SMAD4 (121159683): mothers against decapentaplegic homolog 4 [K04501]
  CCND1 (121150074): G1/S-specific cyclin-D1 isoform X1 [K04503]
  121150479: transforming protein RhoA-like isoform X1 [K04513]
  RHOA (121165704): (RefSeq) transforming protein RhoA isoform X1 [K04513]
  TGFBR1 (121144899): TGF-beta receptor type-1 [K04674; EC 2.7.11.30]
  RPS6KB2 (121150172): ribosomal protein S6 kinase beta [K04688; EC 2.7.11.1]
  RPS6KB1 (121170362): ribosomal protein S6 kinase beta [K04688; EC 2.7.11.1]
  CDKN1A (121158527): cyclin-dependent kinase inhibitor 1 [K06625]
  DCC (121159561): deleted in colorectal carcinoma [K06765]
  MTOR (121161492): serine/threonine-protein kinase mTOR [K07203; EC 2.7.11.1]
  KRAS (121161136): (RefSeq) GTPase KRas isoform X1 [K07827]
  NRAS (121168598): (RefSeq) GTPase NRas [K07828]
  RALA (121145920): (RefSeq) ras-related protein Ral-A [K07834]
  RALB (121155684): (RefSeq) ras-related protein Ral-B [K07835]
  RAC2 (121160070): Ras-related C3 botulinum toxin substrate 2 [K07860]
  RAC3 (121162607): Ras-related C3 botulinum toxin substrate 3 [K07861]
  RALGDS (121172499): ral guanine nucleotide dissociation stimulator [K08732]
  APPL1 (121165799): (RefSeq) DCC-interacting protein 13-alpha [K08733]
  MLH1 (121145443): DNA mismatch repair protein MLH1 [K08734]
  MSH2 (121165173): DNA mismatch repair protein MSH2 [K08735]
  MSH3 (121160211): DNA mismatch repair protein MSH3 [K08736]
  MSH6 (121165174): DNA mismatch repair protein MSH6 [K08737]
  121145814: cytochrome c, somatic [K08738]
  121147741: cytochrome c-like [K08738]
  TGFA (121164886): transforming growth factor, alpha [K08774]
  121166730: A-Raf proto-oncogene serine/threonine-protein kinase [K08845; EC 2.7.11.1]
  ARAF (121168862): A-Raf proto-oncogene serine/threonine-protein kinase [K08845; EC 2.7.11.1]
  AREG (121147484): amphiregulin [K09782]
  EREG (121147466): epiregulin [K09784]
  PMAIP1 (121159706): phorbol-12-myristate-13-acetate-induced protein 1 [K10131]
  BBC3 (121154827): Bcl-2-binding component 3 [K10132]
  DDB2 (121156460): DNA damage-binding protein 2 [K10140]
  TGFB1 (121153624): transforming growth factor beta-1 [K13375]
  121153777: transforming growth factor beta-1 [K13375]
  TGFB2 (121159879): transforming growth factor beta-2 [K13376]
  TGFB3 (121153129): transforming growth factor beta-3 [K13377]
  BAK1 (121158492): Bcl-2 homologous antagonist/killer [K14021]
  BCL2L11 (121165067): Bcl-2-like protein 11 [K16341]
  SMAD3 (121148733): mothers against decapentaplegic homolog 3 [K23605]
